Reactive oxygen species (ROS) homeostasis

Organism: Arachis ipaensis
Source: Plant Reactome R-AIP-9607141

Inferred computationally, by protein orthology, from the curated rice pathway; names of forms and residue numbers follow that pathway's proteins.

Part of: Detoxification; Root angle formation: elongation and curvature response
Contains the pathways:
- Generation of superoxide radicals
- Removal of superoxide radicals

Genes (sub-pathways included) (11): Araip.0J9BI, Araip.1UL19, Araip.8J9ZU, Araip.G1DUK, Araip.GM90H, Araip.HQ9VR, Araip.IZZ7G, Araip.N9ZCQ, Araip.NJG8K, Araip.WW4BP, Araip.ZM5V6
Oryza sativa Japonica Group genes: CPK13, CPK5, RBOHE, RBOHF